A KEGG organism pathway
Organism: Meiothermus ruber DSM 1279 (Prokaryotes > Bacteria > Deinococcota > Meiothermus)
The steps and any description are KEGG's general ones. This genome's genes are matched to them by orthology.

## Reaction sequence 1
Step 1: Chorismate => 3-[(1-Carboxyvinyl)oxy]benzoate. Chorismate <=> 3-[(1-Carboxyvinyl)oxy]benzoate + H2O (R10666, EC 4.2.1.151). Catalysed by chorismate dehydratase: K649_03565.
Step 2: 3-[(1-Carboxyvinyl)oxy]benzoate => 6-Amino-6-deoxyfutalosine. S-Adenosyl-L-methionine + 3-[(1-Carboxyvinyl)oxy]benzoate + H2O <=> 6-Amino-6-deoxyfutalosine + L-Methionine + HCO3- (R10667, EC 2.5.1.120). Catalysed by aminodeoxyfutalosine synthase: K649_03570.
Step 3: 6-Amino-6-deoxyfutalosine => Futalosine. 6-Amino-6-deoxyfutalosine + H2O <=> Futalosine + Ammonia (R10695, EC 3.5.4.40). Catalysed by aminodeoxyfutalosine deaminase: K649_13840.
Step 4: Futalosine => Dehypoxanthine futalosine. Futalosine + H2O <=> Dehypoxanthine futalosine + Hypoxanthine (R08587, EC 3.2.2.26). Catalysed by futalosine hydrolase: K649_04570.
Step 5: Dehypoxanthine futalosine => Cyclic dehypoxanthine futalosine. Dehypoxanthine futalosine + S-Adenosyl-L-methionine <=> Cyclic dehypoxanthine futalosine + 5'-Deoxyadenosine + L-Methionine (R08588, EC 1.21.98.1). Catalysed by cyclic dehypoxanthinyl futalosine synthase: K649_13610.
Step 6: Cyclic dehypoxanthine futalosine => 1,4-Dihydroxy-6-naphthoate. Cyclic dehypoxanthine futalosine <=> 1,4-Dihydroxy-6-naphthoate + Glycerone (R08589, EC 4.1.99.29). Catalysed by 5,8-dihydroxy-2-naphthoate synthase: K649_04065.

## Further reactions
- (1R,6R)-6-Hydroxy-2-succinylcyclohexa-2,4-diene-1-carboxylate => 2-Succinylbenzoate. 2-Succinylbenzoate + H2O <=> (1R,6R)-6-Hydroxy-2-succinylcyclohexa-2,4-diene-1-carboxylate (R04031, EC 4.2.1.113). Catalysed by o-succinylbenzoate synthase: K649_13850.
- 1,4-Dihydroxy-2-naphthoyl-CoA => 1,4-Dihydroxy-2-naphthoate. 1,4-Dihydroxy-2-naphthoyl-CoA + H2O <=> 1,4-Dihydroxy-2-naphthoate + CoA (R07262, EC 3.1.2.28). Catalysed by 1,4-dihydroxy-2-naphthoyl-CoA hydrolase: K649_12030.
- 4-Hydroxybenzoate + all-trans-Polyprenyl diphosphate => 4-Hydroxy-3-polyprenylbenzoate. all-trans-Polyprenyl diphosphate + 4-Hydroxybenzoate <=> 4-Hydroxy-3-polyprenylbenzoate + Diphosphate (R05000, EC 2.5.1.39). Catalysed by 4-hydroxybenzoate polyprenyltransferase: K649_00485.
- 2-Methoxy-6-all-trans-polyprenyl-1,4-benzoquinol => 5-Methoxy-2-methyl-3-(all-trans-polyprenyl)benzene-1,4-diol. S-Adenosyl-L-methionine + 2-Methoxy-6-all-trans-polyprenyl-1,4-benzoquinol <=> S-Adenosyl-L-homocysteine + 5-Methoxy-2-methyl-3-(all-trans-polyprenyl)benzene-1,4-diol (R09737, EC 2.1.1.201). Catalysed by demethylmenaquinone methyltransferase / 2-methoxy-6-polyprenyl-1,4-benzoquinol methylase: K649_14300.
- Demethylmenaquinol => Menaquinol. Demethylmenaquinol + S-Adenosyl-L-methionine <=> Menaquinol + S-Adenosyl-L-homocysteine (R09736, EC 2.1.1.163). Catalysed by demethylmenaquinone methyltransferase / 2-methoxy-6-polyprenyl-1,4-benzoquinol methylase: K649_14300.
- 4-Hydroxy-3-polyprenylbenzoate => 2-Polyprenylphenol. 2-Polyprenylphenol + CO2 <=> 4-Hydroxy-3-polyprenylbenzoate (R04985, EC 4.1.1.98). Catalysed by 4-hydroxy-3-polyprenylbenzoate decarboxylase: K649_03290; flavin prenyltransferase: K649_01880.
- Phylloquinone => Phylloquinol. Phylloquinone + NADH + H+ <=> Phylloquinol + NAD+ (R03816, EC 1.6.5.2). Catalysed by NAD(P)H dehydrogenase (quinone): K649_05270.
- Menaquinone => Menaquinol. Menaquinone + H+ + NADH <=> Menaquinol + NAD+ (R02964, EC 1.6.5.2). Catalysed by NAD(P)H dehydrogenase (quinone): K649_05270.
- 2-Polyprenyl-6-methoxy-1,4-benzoquinone + S-Adenosyl-L-methionine <=> 2-Polyprenyl-3-methyl-6-methoxy-1,4-benzoquinone + S-Adenosyl-L-homocysteine (R08774). Catalysed by demethylmenaquinone methyltransferase / 2-methoxy-6-polyprenyl-1,4-benzoquinol methylase: K649_14300.

This pathway is Ubiquinone and other terpenoid-quinone biosynthesis - Meiothermus ruber DSM 1279.
KEGG pathway mre00130
Class: Metabolism > Metabolism of cofactors and vitamins

Ubiquinone (UQ), also called coenzyme Q, and plastoquinone (PQ) are electron carriers in oxidative phosphorylation and photosynthesis, respectively. The quinoid nucleus of ubiquinone is derived from the shikimate pathway; 4-hydroxybenzoate is directly formed from chorismate in bacteria, while it can be formed from either chorismate or tyrosine in yeast. The following biosynthesis of terpenoid moiety involves reactions of prenylation, decarboxylation, and three hydroxylations alternating with three methylations. The order of these reactions are somewhat different between bacteria and yeast. Phylloquinone (vitamin K1), menaquinone (vitamin K2), and tocopherol (vitamin E) are fat-soluble vitamins. Phylloquinone is a compound present in all photosynthetic plants serving as a cofactor for photosystem I-mediated electron transport. Menaquinone is an obligatory component of the electron-transfer pathway in bacteria.

## Modules complete in this genome
- Menaquinone biosynthesis, futalosine pathway (M00930)
